Organism: Paroceanicella profunda D4M1, genome GCF_005887635.2 (Alphaproteobacteria); 8 of 9 orthologous groups of one pathway present.

- SecA, Preprotein translocase subunit SecA (COG0653): FDP22_RS09790 (WP_138571910.1, 955 aa)
- SecB, Preprotein translocase subunit SecB (COG1952): FDP22_RS05570 (WP_138575698.1, 158 aa)
- SecE, Preprotein translocase subunit SecE (COG0690): FDP22_RS01775 (WP_138579522.1, 65 aa)
- SecG, Protein translocase subunit SecG (COG1314): FDP22_RS02610 (WP_138576459.1, 122 aa)
- SecY, Preprotein translocase subunit SecY (COG0201): FDP22_RS01610 (WP_138579206.1, 447 aa)
- Srp, Signal recognition particle GTPase Srp/Ffh (COG0541): FDP22_RS03710 (WP_138577392.1, 501 aa)
- FtsY, Signal recognition particle GTPase FtsY (COG0552): FDP22_RS14230 (WP_138574663.1, 409 aa)
- YidC, Membrane protein insertase Oxa1/YidC/SpoIIIJ (COG0706): FDP22_RS01495 (WP_138579250.1, 595 aa)
Not found in this genome: Oxa1 (COG1422)

Pathway or system: Sec pathway.
